Amino Acid Metabolism in Clostridium chromiireducens DSM 23318
Subsystem of EMBL GEMs Clostridium chromiireducens DSM 23318, a genome-scale metabolic model of Clostridium chromiireducens DSM 23318. It holds 6 reactions and 7 genes.
The model file names no subsystems; reactions are grouped by the subsystem or pathway that their identifiers have in BiGG, VMH, KEGG or MetaCyc, so a group may be only a fragment of its pathway.

1. Carboxyspermidine dehydrogenase (CSPMDDH), EC 1.5.1.43
   L-Aspartate 4-semialdehyde + H+ + NADPH + Putrescine -> H2O + NADP+ + Carboxyspermidine  (cytosol)
   Genes: WP_079440348.1

2. Carboxynorspermidine decarboxylase (CSPMDDC), EC 4.1.1.96
   H+ + Carboxyspermidine -> CO2 + Spermidine  (cytosol)
   Genes: WP_079440347.1

3. Phenylacetate-CoA ligase (hydroxyphenylacetate) (PACCOAL2), EC 6.2.1.-
   ATP + CoA + 4-Hydroxyphenylacetate -> AMP + Diphosphate + 4 Hydroxyphenylacetyl CoA C29H42N7O18P3S  (cytosol)
   Genes: WP_079440914.1

4. Phenylacetate-CoA ligase (indoleacetate) (PACCOAL3)
   ATP + CoA + Indole 3 acetate -> AMP + Diphosphate + S-2-(indol-3-yl)acetyl-CoA  (cytosol)
   Genes: WP_079440914.1

5. Pyridoxal-5-phosphate synthase (PLPS)
   Glyceraldehyde 3-phosphate + L-Glutamine + Alpha-D-Ribose 5-phosphate -> L-Glutamate + H+ + 3 H2O + Phosphate + Pyridoxal 5'-phosphate  (cytosol)
   Genes: WP_079442449.1 and WP_079442450.1

6. Ornithine transacetylase (ORNTAC), EC 2.3.1.35
   N2-Acetyl-L-ornithine + L-Glutamate <-> N-Acetyl-L-glutamate + Ornithine  (cytosol)
   Genes: WP_079439370.1 or WP_079441482.1